Protein lipoylation via endogenous pathway in Thiohalophilus thiocyanatoxydans

Class: Protein modification. Proteins placed by automatic annotation (unreviewed entries).

Sub-pathway: protein N(6)-(lipoyl)lysine from octanoyl-[acyl-carrier-protein]
Step 1 of 2: lipoyl(octanoyl) transferase (EC 2.3.1.181). Genes: lipB (EDC23_0705, A0A4R8IXL8)
  octanoyl-[ACP] + L-lysyl-[protein] = N(6)-octanoyl-L-lysyl-[protein] + holo-[ACP] + H(+) [RHEA:17665]
Step 2 of 2: lipoyl synthase (EC 2.8.1.8). Genes: lipA (EDC23_0704, A0A4R8J287), lipA (EDC23_0670, A0A4V6QBZ5)
  [[Fe-S] cluster scaffold protein carrying a second [4Fe-4S](2+) cluster] + N(6)-octanoyl-L-lysyl-[protein] + 2 oxidized [2Fe-2S]-[ferredoxin] + 2 S-adenosyl-L-methionine + 4 H(+) = [[Fe-S] cluster scaffold protein] + N(6)-[(R)-dihydrolipoyl]-L-lysyl-[protein] + 4 Fe(3+) + 2 hydrogen sulfide + 2 5'-deoxyadenosine + 2 L-methionine + 2 reduced [2Fe-2S]-[ferredoxin] [RHEA:16585]
